Cell cycle

Organism: Nymphaea colorata
Source: Plant Reactome R-NCO-9640670; GO: cell cycle (GO:0007049)

Inferred computationally, by protein orthology, from the curated rice pathway; names of forms and residue numbers follow that pathway's proteins.

Part of: Cellular processes
Sub-pathways:
- Mitosis

Members (sub-pathways included) (56): NC10G0065980, NC10G0163380, NC10G0266680, NC10G0266690, NC12G0186100, NC12G0186940, NC12G0188280, NC13G0028270, NC13G0059170, NC1G0065240, NC1G0108040, NC1G0129450, NC1G0148270, NC1G0148520, NC1G0157830, NC1G0180020, NC1G0288230, NC2G0000420, NC2G0006680, NC2G0055340, NC3G0141700, NC3G0141800, NC3G0203460, NC3G0220570, NC3G0223880, NC3G0224340, NC3G0231770, NC3G0243460, NC4G0019280, NC4G0020380, NC4G0021100, NC4G0153740, NC4G0238570, NC5G0048670, NC5G0050280, NC5G0050790, NC5G0160700, NC5G0161210, NC5G0161590, NC5G0161730, NC5G0161750, NC5G0251330, NC5G0251650, NC6G0013160, NC6G0040140, NC6G0257270, NC6G0259330, NC7G0300820, NC8G0211350, NC8G0213750, NC8G0214630, NC9G0114400, NC9G0168960, NC9G0173460, NC9G0273590, NC9G0276010